L-histidine degradation into L-glutamate in Garicola koreensis

Class: Amino-acid degradation. Proteins placed by automatic annotation (unreviewed entries).

Sub-pathway: N-formimidoyl-L-glutamate from L-histidine
Step 1 of 3: histidine ammonia-lyase (EC 4.3.1.3). Genes: FHX47_001634 (A0A7W5TRT7)
  L-histidine = trans-urocanate + NH4(+) [RHEA:21232]
Step 2 of 3: urocanate hydratase (EC 4.2.1.49). Genes: hutU (FHX47_001636, A0A7W5TST3)
  4-imidazolone-5-propanoate = trans-urocanate + H2O [RHEA:13101]
Step 3 of 3: imidazolonepropionase (EC 3.5.2.7). Genes: hutI (FHX47_001635, A0A7W5TQR2)
  4-imidazolone-5-propanoate + H2O = N-formimidoyl-L-glutamate [RHEA:23660]

Sub-pathway: L-glutamate from N-formimidoyl-L-glutamate (hydrolase route)
Step 1 of 1: formimidoylglutamase (EC 3.5.3.8). Genes: hutG (FHX47_001637, A0A7W5TUU1)
  N-formimidoyl-L-glutamate + H2O = formamide + L-glutamate [RHEA:22492]
